Organism: Rhodobaca barguzinensis alga05, genome GCF_001870665.2 (Alphaproteobacteria); 7 of 13 orthologous groups of one pathway present.

- PanB, Ketopantoate hydroxymethyltransferase (COG0413; EC 2.1.2.11): BG454_RS02100 (WP_071479896.1, 269 aa)
- PanE, Ketopantoate reductase (COG1893; EC 1.1.1.169): BG454_RS12415 (WP_071481016.1, 325 aa)
- PanC, Pantothenate synthetase (pantoate--beta-alanine ligase, AMP-forming) (COG0414; EC 6.3.2.1): BG454_RS02095 (WP_071479897.1, 289 aa)
- CoaA, Pantothenate kinase (COG1072; EC 2.7.1.33): BG454_RS17760 (WP_071482433.1, 211 aa)
- CoaBC, Phosphopantothenoylcysteine synthetase (COG0452; EC 4.1.1.36;EC 6.3.2.5): BG454_RS11670 (WP_071482149.1, 396 aa)
- CoaD, Phosphopantetheine adenylyltransferase (COG0669; EC 2.7.7.3): BG454_RS12115 (WP_071482158.1, 165 aa)
- CoaE, Dephospho-CoA kinase (COG0237; EC 2.7.1.24): BG454_RS01655 (WP_071479966.1, 195 aa)
Not found in this genome: PanD (COG0853), GadA (COG0076), aPPS (COG1701), PanK (COG5146), PoK (COG1829), CAB4 (COG1019)

Pathway or system: Pantothenate/CoA biosynthesis.
